EMBL GEMs Brachyspira murdochii DSM 12563: Methylglyoxal Metabolism
Organism: Brachyspira murdochii DSM 12563
4 reactions and 5 genes.
The model file names no subsystems; reactions are grouped by the subsystem or pathway that their identifiers have in BiGG, VMH, KEGG or MetaCyc, so a group may be only a fragment of its pathway.

1. Hydroxyacylglutathione hydrolase (GLYOX), EC 3.1.2.6
   H2O + (R)-S-Lactoylglutathione => Reduced glutathione + H+ + D-Lactate  (cytosol)
   Genes: WP_013114284.1

2. Lacaldehyde reductase (R-propane-1,2-diol forming) (LCARR), EC 1.1.1.77
   H+ + D-Lactaldehyde + NADH <=> (R)-Propane-1,2-diol + NAD+  (cytosol)
   Genes: WP_013114903.1

3. Methylglyoxal synthase (MGSA), EC 4.2.3.3
   Dihydroxyacetone phosphate => Methylglyoxal + Phosphate  (cytosol)
   Genes: none (spontaneous)

4. Aldose reductase (methylglyoxal) (ALR2), EC 1.1.1.-
   H+ + Methylglyoxal + NADPH => Acetol + NADP+  (cytosol)
   Genes: WP_013113231.1 or WP_013114242.1 or WP_013114919.1

Genes: WP_013113231.1, WP_013114242.1, WP_013114919.1, WP_013114284.1, WP_013114903.1